Organism: Streptantibioticus cattleyicolor NRRL 8057 = DSM 46488. Proteins placed by automatic annotation (unreviewed entries).

Member: coproporphyrinogen III oxidase (coproporphyrin-forming) (EC 1.3.3.15). Genes: SCATT_46810 (G8WT29)
  coproporphyrinogen III + 3 O2 = coproporphyrin III + 3 H2O2 [RHEA:43436]
Member: coproporphyrin ferrochelatase (EC 4.99.1.9). Genes: cpfC (SCATT_46210, F8JVT0)
  Fe-coproporphyrin III + 2 H(+) = coproporphyrin III + Fe(2+) [RHEA:49572]

Pathway: protoheme biosynthesis (porphyrin-containing compound metabolism) in Streptantibioticus cattleyicolor NRRL 8057 = DSM 46488.
